Acarbose and validamycin biosynthesis - Candidatus Mycosynbacter amalyticus
KEGG pathway mama00525
Organism: Candidatus Mycosynbacter amalyticus (Prokaryotes > Bacteria > Bacteria incertae sedis > Mycosynbacter)
Projected from a reference pathway through KEGG orthologs, so not all of it need apply to this organism.
Only part of this genome's gene assignments is listed here.
Class: Metabolism > Biosynthesis of other secondary metabolites

## Reactions
* D-Glucose 1-phosphate => dTDP-glucose. dTTP + D-Glucose 1-phosphate <=> Diphosphate + dTDP-glucose (R02328, EC 2.7.7.24). Catalysed by glucose-1-phosphate thymidylyltransferase: rfbA (GII36_05750).
* dTDP-glucose => dTDP-4-oxo-6-deoxy-D-glucose. dTDP-glucose <=> dTDP-4-oxo-6-deoxy-D-glucose + H2O (R06513, EC 4.2.1.46). Catalysed by dTDP-glucose 4,6-dehydratase: rfbB (GII36_05705).
